AGORA2 Blautia luti ERR1022337: Cholesterol metabolism
Organism: Blautia luti ERR1022337
4 reactions and 3 genes.

reaction | equation | compartment | EC | gene rule | PMID
Dimethylallyltranstransferase | Dimethylallyl diphosphate + Isopentenyl diphosphate => Geranyl diphosphate + Diphosphate | cytosol | 2.5.1.1 | ERR1022337.contigs.RAST.CDS.1992 and unknown genes | -
Geranyltranstransferase | Geranyl diphosphate + Isopentenyl diphosphate => Farnesyl diphosphate + Diphosphate | cytosol | 2.5.1.10 | unknown gene and ERR1022337.contigs.RAST.CDS.1992 and unknown genes | -
Farnesyltranstransferase | Farnesyl diphosphate + Isopentenyl diphosphate => 2-trans,6-trans,10-trans-geranylgeranyl diphosphate(3-) + Diphosphate | cytosol | 2.5.1.29 | ERR1022337.contigs.RAST.CDS.1954 | -
Farnesyltranstransferase (Trans, Trans, Cis-Geranylgeranyl Diphosphate-Generating) | Farnesyl diphosphate + Isopentenyl diphosphate => Diphosphate + trans,trans,cis-Geranylgeranyl diphosphate | cytosol | 2.5.1.- | ERR1022337.contigs.RAST.CDS.510 | -

Genes: ERR1022337.contigs.RAST.CDS.1992, ERR1022337.contigs.RAST.CDS.1954, ERR1022337.contigs.RAST.CDS.510